D-alanine biosynthesis in Sphingobacterium alkalisoli

Class: Amino-acid biosynthesis. Proteins placed by automatic annotation (unreviewed entries).

Sub-pathway: D-alanine from L-alanine
Step 1 of 1: alanine racemase (EC 5.1.1.1). Genes: FAZ19_16390 (A0A4U0GXI2)
  L-alanine = D-alanine [RHEA:20249]
